A KEGG organism pathway
Organism: Ursus maritimus (polar bear) (Eukaryotes > Animals > Mammals > Carnivora)
The steps and any description are KEGG's general ones. This genome's genes are matched to them by orthology.

Genes
UBE2R2 (103667038): ubiquitin-conjugating enzyme E2 R2 [K02207; EC 2.3.2.23]
CDC34 (103681756): ubiquitin-conjugating enzyme E2 R1 [K02207; EC 2.3.2.23]
UBA52 (103674933): ubiquitin-60S ribosomal protein L40 [K02927]
RPS27A (103671271): ubiquitin-40S ribosomal protein S27a [K02977]
SKP1 (103663817): S-phase kinase-associated protein 1 [K03094]
TRAF6 (103659308): TNF receptor-associated factor 6 [K03175; EC 2.3.2.27]
UBA1 (103664824): ubiquitin-like modifier-activating enzyme 1 [K03178; EC 6.2.1.45]
103680817: ubiquitin-like modifier-activating enzyme 1 [K03178; EC 6.2.1.45]
CUL1 (103668956): cullin-1 [K03347]
ANAPC1 (103671503): anaphase-promoting complex subunit 1 [K03348]
ANAPC2 (103675312): anaphase-promoting complex subunit 2 [K03349]
CDC27 (103665612): cell division cycle protein 27 homolog isoform X1 [K03350]
ANAPC4 (103658379): anaphase-promoting complex subunit 4 isoform X2 [K03351]
ANAPC5 (103661166): LOW QUALITY PROTEIN: anaphase-promoting complex subunit 5 [K03352]
CDC16 (103657610): cell division cycle protein 16 homolog [K03353]
ANAPC7 (103661170): anaphase-promoting complex subunit 7 isoform X1 [K03354]
CDC23 (103663787): cell division cycle protein 23 homolog isoform X1 [K03355]
ANAPC10 (103657988): anaphase-promoting complex subunit 10 isoform X1 [K03357]
ANAPC11 (103665821): anaphase-promoting complex subunit 11 [K03358]
CDC26 (103678594): anaphase-promoting complex subunit CDC26 [K03359]
FBXW11 (103664495): F-box/WD repeat-containing protein 11 isoform X1 [K03362]
BTRC (103678776): F-box/WD repeat-containing protein 1A isoform X1 [K03362]
CDC20 (103670813): cell division cycle protein 20 homolog [K03363]
FZR1 (103681819): fizzy-related protein homolog isoform X1 [K03364]
RBX1 (103674160): E3 ubiquitin-protein ligase RBX1 isoform X1 [K03868; EC 2.3.2.32]
CUL3 (103662718): cullin 3 [K03869]
CUL2 (103656516): cullin-2 [K03870]
VHL (103669642): von Hippel-Lindau disease tumor suppressor [K03871]
103661476: elongin-C [K03872]
ELOC (103681263): elongin-C [K03872]
ELOB (103668800): elongin-B [K03873]
SKP2 (103664708): S-phase kinase-associated protein 2 [K03875]
MAP3K1 (103663891): mitogen-activated protein kinase kinase kinase 1 [K04416; EC 2.7.11.25]
103668098: E3 ubiquitin-protein ligase SIAH1-like [K04506; EC 2.3.2.27]
SIAH1 (103673810): E3 ubiquitin-protein ligase SIAH1 isoform X1 [K04506; EC 2.3.2.27]
103661696: ubiquitin-conjugating enzyme E2 L3-like [K04552; EC 2.3.2.23]
UBE2L3 (103669223): ubiquitin-conjugating enzyme E2 L3 [K04552; EC 2.3.2.23]
UBE2L6 (103666116): ubiquitin/ISG15-conjugating enzyme E2 L6 isoform X1 [K04553; EC 2.3.2.23]
UBE2J2 (103682055): ubiquitin-conjugating enzyme E2 J2 [K04554; EC 2.3.2.23]
UBE2G2 (103680695): ubiquitin-conjugating enzyme E2 G2 isoform X1 [K04555; EC 2.3.2.23]
PRKN (103660821): E3 ubiquitin-protein ligase parkin isoform X1 [K04556; EC 2.3.2.31]
UBE2K (103672776): ubiquitin-conjugating enzyme E2 K isoform X1 [K04649; EC 2.3.2.23]
SMURF2 (103665650): E3 ubiquitin-protein ligase SMURF2 [K04678; EC 2.3.2.26]
SMURF1 (103669981): E3 ubiquitin-protein ligase SMURF1 isoform X1 [K04678; EC 2.3.2.26]
SOCS1 (121103675): suppressor of cytokine signaling 1 [K04694]
SOCS3 (103665967): suppressor of cytokine signaling 3 [K04696]
PIAS1 (103679050): E3 SUMO-protein ligase PIAS1 [K04706; EC 2.3.2.-]
CBL (103662312): E3 ubiquitin-protein ligase CBL isoform X1 [K04707; EC 2.3.2.27]
XIAP (103680228): E3 ubiquitin-protein ligase XIAP [K04725; EC 2.3.2.27]
WWP2 (103673607): NEDD4-like E3 ubiquitin-protein ligase WWP2 [K05630; EC 2.3.2.26]
ITCH (103669818): E3 ubiquitin-protein ligase Itchy homolog [K05632; EC 2.3.2.26]
WWP1 (103661400): NEDD4-like E3 ubiquitin-protein ligase WWP1 isoform X1 [K05633; EC 2.3.2.26]
MDM2 (103656869): E3 ubiquitin-protein ligase Mdm2 [K06643; EC 2.3.2.27]
UBE2C (103669713): ubiquitin-conjugating enzyme E2 C isoform X2 [K06688; EC 2.3.2.23]
UBE2D2 (103663765): ubiquitin-conjugating enzyme E2 D2 [K06689; EC 2.3.2.23]
UBE2D1 (103667731): ubiquitin-conjugating enzyme E2 D1 isoform X1 [K06689; EC 2.3.2.23]
UBE2D3 (103677950): ubiquitin-conjugating enzyme E2 D3 isoform X2 [K06689; EC 2.3.2.23]
RHOBTB1 (103667742): Rho-related BTB domain-containing protein 1/2 [K07868]
RHOBTB2 (103673311): Rho-related BTB domain-containing protein 1/2 [K07868]
MID1 (103668093): E3 ubiquitin-protein ligase Midline-1 isoform X1 [K08285; EC 2.3.2.27]
UBB (103658519): polyubiquitin-B isoform X1 [K08770]
UBC (103661121): ubiquitin B/C [K08770]
STUB1 (103668458): E3 ubiquitin-protein ligase CHIP [K09561; EC 2.3.2.27]
PML (103679001): protein PML isoform X1 [K10054; EC 2.3.2.-]
FBXO2 (103666862): F-box only protein 2 [K10099]
DDB2 (103672315): DNA damage-binding protein 2 isoform X1 [K10140]
COP1 (103668433): E3 ubiquitin-protein ligase COP1 isoform X3 [K10143; EC 2.3.2.27]
RCHY1 (103665320): RING finger and CHY zinc finger domain-containing protein 1 isoform X1 [K10144; EC 2.3.2.27]
FBXW7 (103658024): F-box/WD repeat-containing protein 7 isoform X1 [K10260]
FBXW8 (103661303): F-box and WD-40 domain protein 8 [K10264]
FBXO4 (103664846): F-box protein 4 [K10291]
KLHL9 (103662146): kelch-like protein 9/13 [K10447]
KLHL13 (103677711): kelch-like protein 9/13 [K10447]
KEAP1 (103678690): kelch-like protein 19 [K10456]
ERCC8 (103663651): DNA excision repair protein ERCC-8 isoform X1 [K10570]
DET1 (103660170): de-etiolated-1 [K10571]
UBE2A (103677738): ubiquitin-conjugating enzyme E2 A isoform X1 [K10573; EC 2.3.2.23]
UBE2B (103663813): ubiquitin-conjugating enzyme E2 B [K10574; EC 2.3.2.23]
UBE2G1 (103660418): ubiquitin-conjugating enzyme E2 G1 [K10575; EC 2.3.2.23]
UBE2H (103676651): ubiquitin-conjugating enzyme E2 H isoform X2 [K10576; EC 2.3.2.23]
UBE2I (103668469): SUMO-conjugating enzyme UBC9 [K10577]
UBE2J1 (103659952): ubiquitin-conjugating enzyme E2 J1 [K10578; EC 2.3.2.23]
UBE2M (103677213): NEDD8-conjugating enzyme Ubc12 [K10579; EC 2.3.2.34]
UBE2N (103660152): ubiquitin-conjugating enzyme E2 N [K10580; EC 2.3.2.23]
103667777: ubiquitin-conjugating enzyme E2 N-like [K10580; EC 2.3.2.23]
UBE2O (103665762): (E3-independent) E2 ubiquitin-conjugating enzyme [K10581; EC 2.3.2.24]
UBE2Q1 (103668393): ubiquitin-conjugating enzyme E2 Q1 [K10582; EC 2.3.2.23]
UBE2QL1 (103679253): ubiquitin-conjugating enzyme E2Q-like protein 1 [K10582; EC 2.3.2.23]
UBE2Q2 (103682480): ubiquitin-conjugating enzyme E2 Q2 isoform X1 [K10582; EC 2.3.2.23]
UBE2S (103680300): ubiquitin-conjugating enzyme E2 S [K10583; EC 2.3.2.23]
UBE2U (103663143): ubiquitin-conjugating enzyme E2 U [K10584; EC 2.3.2.23]
UBE2Z (103660599): ubiquitin-conjugating enzyme E2 Z [K10585; EC 2.3.2.23]
BIRC6 (103671900): baculoviral IAP repeat-containing protein 6 isoform X1 [K10586; EC 2.3.2.23]
UBE3A (103677080): ubiquitin-protein ligase E3A isoform X1 [K10587; EC 2.3.2.26]
UBE3B (103678342): ubiquitin-protein ligase E3B isoform X1 [K10588; EC 2.3.2.26]
UBE3C (103660973): ubiquitin-protein ligase E3C isoform X1 [K10589; EC 2.3.2.26]
TRIP12 (103662696): E3 ubiquitin-protein ligase TRIP12 isoform X1 [K10590; EC 2.3.2.26]
NEDD4 (103676773): E3 ubiquitin-protein ligase NEDD4 isoform X1 [K10591; EC 2.3.2.26]
HUWE1 (103675233): E3 ubiquitin-protein ligase HUWE1 isoform X1 [K10592; EC 2.3.2.26]
UBR5 (103661643): E3 ubiquitin-protein ligase UBR5 isoform X1 [K10593; EC 2.3.2.26]
HERC1 (103679100): probable E3 ubiquitin-protein ligase HERC1 [K10594; EC 2.3.2.26]
HERC2 (103677087): E3 ubiquitin-protein ligase HERC2 [K10595; EC 2.3.2.26]
UBE4A (103662334): ubiquitin conjugation factor E4 A [K10596; EC 2.3.2.27]
UBE4B (103666667): ubiquitin conjugation factor E4 B isoform X1 [K10597; EC 2.3.2.27]
PPIL2 (103669220): RING-type E3 ubiquitin-protein ligase PPIL2 [K10598; EC 5.2.1.8]
PRPF19 (103678218): pre-mRNA-processing factor 19 [K10599; EC 2.3.2.27]
UBOX5 (103674388): U-box domain-containing protein 5 [K10600; EC 2.3.2.27]
SYVN1 (103679571): E3 ubiquitin-protein ligase synoviolin isoform X1 [K10601; EC 2.3.2.27]
NHLRC1 (103665115): E3 ubiquitin-protein ligase NHLRC1 [K10602; EC 2.3.2.27]
AIRE (103680751): autoimmune regulator [K10603]
MGRN1 (103668556): E3 ubiquitin-protein ligase MGRN1 isoform X1 [K10604; EC 2.3.2.27]
BRCA1 (103672599): breast cancer type 1 susceptibility protein isoform X1 [K10605; EC 2.3.2.27]
FANCL (103671282): E3 ubiquitin-protein ligase FANCL isoform X2 [K10606; EC 2.3.2.27]
TRIM32 (103670384): E3 ubiquitin-protein ligase TRIM32 [K10607; EC 2.3.2.27]
TRIM37 (103667343): E3 ubiquitin-protein ligase TRIM37 isoform X1 [K10608; EC 2.3.2.27]
CUL4A (103657525): cullin-4A isoform X1 [K10609]
CUL4B (103680235): cullin-4B isoform X1 [K10609]
DDB1 (103678159): DNA damage-binding protein 1 [K10610]
RNF7 (103681595): RING-box protein 2 isoform X1 [K10611]
CUL5 (103662541): cullin-5 [K10612]
CUL7 (103664156): cullin 7 [K10613]
HERC3 (103677893): probable E3 ubiquitin-protein ligase HERC3 isoform X1 [K10614; EC 2.3.2.26]
HERC4 (103667763): probable E3 ubiquitin-protein ligase HERC4 isoform X1 [K10615; EC 2.3.2.26]
SAE1 (103657075): SUMO-activating enzyme subunit 1 isoform X1 [K10684; EC 6.2.1.45]
UBA2 (103679634): SUMO-activating enzyme subunit 2 [K10685; EC 6.2.1.45]
UBA3 (103674240): NEDD8-activating enzyme E1 catalytic subunit isoform X1 [K10686; EC 6.2.1.64]
UBE2F (103662623): NEDD8-conjugating enzyme UBE2F isoform X1 [K10687; EC 2.3.2.34]
UBE2W (103681261): ubiquitin-conjugating enzyme E2 W isoform X2 [K10688; EC 2.3.2.23, 2.3.2.25]
UBA7 (103674813): ubiquitin-like modifier-activating enzyme 7 [K10698; EC 6.2.1.45]
103679194: ubiquitin-like modifier-activating enzyme 6 [K10699; EC 6.2.1.45]
ANAPC13 (103678944): anaphase-promoting complex subunit 13 [K12456]
NEDD4L (103676078): E3 ubiquitin-protein ligase NEDD4-like [K13305; EC 2.3.2.26]
BIRC2 (103662462): baculoviral IAP repeat-containing protein 2 [K16060]
103662463: baculoviral IAP repeat-containing protein 3-like [K16060]
BIRC7 (103660541): baculoviral IAP repeat-containing protein 7 isoform X2 [K16061]
PIAS2 (103663831): E3 SUMO-protein ligase PIAS2 isoform X3 [K16063; EC 2.3.2.-]
PIAS3 (103678403): E3 SUMO-protein ligase PIAS3 isoform X1 [K16064; EC 2.3.2.-]
PIAS4 (103681832): E3 SUMO-protein ligase PIAS4 isoform X1 [K16065; EC 2.3.2.27]
UBE2E3 (103659630): ubiquitin-conjugating enzyme E2 E3 [K20217; EC 2.3.2.23]
103679676: ubiquitin-conjugating enzyme E2 E2 isoform X1 [K20217; EC 2.3.2.23]
103679730: ubiquitin-conjugating enzyme E2 E1 isoform X1 [K20217; EC 2.3.2.23]
103680912: LOW QUALITY PROTEIN: ubiquitin-conjugating enzyme E2 E3-like [K20217; EC 2.3.2.23]
CBLB (103677350): E3 ubiquitin-protein ligase CBL-B isoform X1 [K22517; EC 2.3.2.27]
CBLC (103657173): E3 ubiquitin-protein ligase CBL-C [K22518; EC 2.3.2.27]
ANAPC15 (103678018): anaphase-promoting complex subunit 15 isoform X2 [K25228]
ANAPC16 (103667806): anaphase-promoting complex subunit 16 isoform X1 [K25229]

The pathway described above: Ubiquitin mediated proteolysis - Ursus maritimus (polar bear)
KEGG pathway umr04120
Class: Genetic Information Processing > Folding, sorting and degradation

Protein ubiquitination plays an important role in eukaryotic cellular processes. It mainly functions as a signal for 26S proteasome dependent protein degradation. The addition of ubiquitin to proteins being degraded is performed by a reaction cascade consisting of three enzymes, named E1 (ubiquitin activating enzyme), E2 (ubiquitin conjugating enzyme), and E3 (ubiquitin ligase). Each E3 has specificity to its substrate, or proteins to be targeted by ubiquitination. Many E3s are discovered in eukaryotes and they are classified into four types: HECT type, U-box type, single RING-finger type, and multi-subunit RING-finger type. Multi-subunit RING-finger E3s are exemplified by cullin-Rbx E3s and APC/C. They consist of a RING-finger-containing subunit (RBX1 or RBX2) that functions to bind E2s, a scaffold-like cullin molecule, adaptor proteins, and a target recognizing subunit that binds substrates.
